Riboflavin biosynthesis in Flavobacterium gillisiae

Class: Cofactor biosynthesis. Proteins placed by automatic annotation (unreviewed entries).

Sub-pathway: 2-hydroxy-3-oxobutyl phosphate from D-ribulose 5-phosphate
Step 1 of 1: 3,4-dihydroxy-2-butanone-4-phosphate synthase (EC 4.1.99.12). Genes: ribB (SAMN05443667_103292, A0A1H4AD06), ribB (SAMN05443667_10541, A0A1H4BQV5)
  D-ribulose 5-phosphate = (2S)-2-hydroxy-3-oxobutyl phosphate + formate + H(+) [RHEA:18457]

Sub-pathway: 5-amino-6-(D-ribitylamino)uracil from GTP
Step 2 of 4: diaminohydroxyphosphoribosylaminopyrimidine deaminase (EC 3.5.4.26); 5-amino-6-(5-phosphoribosylamino)uracil reductase (EC 1.1.1.193). Genes: SAMN05443667_101591 (A0A1H3XN60)
  2,5-diamino-6-hydroxy-4-(5-phosphoribosylamino)-pyrimidine + H2O + H(+) = 5-amino-6-(5-phospho-D-ribosylamino)uracil + NH4(+) [RHEA:21868]
  5-amino-6-(5-phospho-D-ribitylamino)uracil + NADP(+) = 5-amino-6-(5-phospho-D-ribosylamino)uracil + NADPH + H(+) [RHEA:17845]

Sub-pathway: riboflavin from 2-hydroxy-3-oxobutyl phosphate and 5-amino-6-(D-ribitylamino)uracil
Step 1 of 2: 6,7-dimethyl-8-ribityllumazine synthase (EC 2.5.1.78). Genes: ribH (SAMN05443667_111116, A0A1H4F0D5)
  (2S)-2-hydroxy-3-oxobutyl phosphate + 5-amino-6-(D-ribitylamino)uracil = 6,7-dimethyl-8-(1-D-ribityl)lumazine + phosphate + 2 H2O + H(+) [RHEA:26152]
